7,8-dihydroneopterin triphosphate biosynthesis in Inhella crocodyli

Class: Cofactor biosynthesis. Proteins placed by automatic annotation (unreviewed entries).

Sub-pathway: 7,8-dihydroneopterin triphosphate from GTP
Step 1 of 1: GTP cyclohydrolase I (EC 3.5.4.16). Genes: EOD73_08045 (A0A3S2UVS2), folE2 (EOD73_15985, A0A437LCD1)
  GTP + H2O = 7,8-dihydroneopterin 3'-triphosphate + formate + H(+) [RHEA:17473]
